Pathway: Maturity onset diabetes of the young - Trachypithecus francoisi (Francois's langur)
KEGG pathway tfn04950
Organism: Trachypithecus francoisi (Francois's langur) (Eukaryotes > Animals > Mammals > Primates)
Projected from a reference pathway through KEGG orthologs, so not all of it need apply to this organism.
Class: Human Diseases > Endocrine and metabolic disease

About 2-5% of type II diabetic patients suffer from a monogenic disease with autosomal dominant inheritance. This monogenic form of type II diabetes is called maturity onset diabetes of the young (MODY). We now know that MODY is caused by heterozygous mutations in at least five genes encoding transcription factors: HNF4alpha (MODY1), HNF1alpha (MODY3), PDX1 (MODY4), HNF1beta (MODY5) and NEUROD1 (MODY6). MODY2, which is so far the only subtype not related to a transcription factor, is caused by mutations in the glucokinase gene. Mutations of MODY transcription factor genes lead to abnormal expression of genes involved in pancreatic islet development and metabolism.

[Interactions and regulation (reference wiring, genes placed by orthology)]
* HHEX acts indirectly on PDX1.
* PDX1 induces expression of NR5A2.
* MNX1 acts indirectly on PDX1.
* ONECUT1 induces expression of PDX1.
* ONECUT1 induces expression of HNF1B and NEUROG3.
* NEUROG3 induces expression of NKX2-2, PAX6, PAX4 and NEUROD1.
* NKX2-2 acts indirectly on NKX6-1.
* HES1 inhibits NEUROG3.
* FOXA2 induces expression of PDX1.
* PDX1 induces expression of NKX6-1 and HNF4A.
* HNF4A induces expression of PKLR and SLC2A2.
* MAFA induces expression of PDX1 and INS.
* PAX6 induces expression of PDX1, IAPP, GCK and INS.
* HNF1A induces expression of HNF4A, HNF4G and FOXA3.
* NKX2-2 induces expression of INS, GCK and IAPP.
* NEUROD1 induces expression of INS, GCK and IAPP.

[Genes]
* INS (117081143): insulin [K04526]
* HES1 (117084404): transcription factor HES-1 [K06054]
* HNF4A (117068801): hepatocyte nuclear factor 4-alpha isoform X1 [K07292]
* SLC2A2 (117083729): solute carrier family 2, facilitated glucose transporter member 2 isoform X1 [K07593]
* PDX1 (117096549): insulin promoter factor 1 [K07594]
* MAFA (117079666): transcription factor MAFA [K07595]
* HHEX (117091774): homeobox protein HEX [K08024]
* MNX1 (117073116): homeobox protein HB9 [K08025]
* ONECUT1 (117070631): one cut domain, family member 1 (hepatocyte nuclear factor 6) [K08026]
* NR5A2 (117075026): nuclear receptor subfamily 5 group A member 2 [K08027]
* NEUROG3 (117082288): neurogenin 3 [K08028]
* NKX2-2 (117068238): homeobox protein Nkx-2.2 [K08029]
* NKX6-1 (117086347): homeobox protein Nkx-6.1 [K08030]
* PAX6 (117080314): paired box protein 6 [K08031]
* PAX4 (117073719): paired box protein 4 [K08032]
* NEUROD1 (117094776): neurogenic differentiation factor 1 [K08033]
* HNF1B (117067369): transcription factor 2, hepatocyte nuclear factor 1-beta [K08034]
* FOXA2 (117068373): forkhead box protein A2, hepatocyte nuclear factor 3-beta [K08035]
* HNF1A (117089278): transcription factor 1, hepatocyte nuclear factor 1-alpha [K08036]
* HNF4G (117079109): hepatocyte nuclear factor 4-gamma [K08037]
* FOXA3 (117091421): forkhead box protein A3, hepatocyte nuclear factor 3-gamma [K08038]
* IAPP (117090410): islet amyloid polypeptide [K08039]
* BHLHA15 (117073737): class A basic helix-loop-helix protein 15 [K08040]
* PKLR (117074608): pyruvate kinase PKLR isoform X1 [K12406; EC 2.7.1.40]
* GCK (117073299): hexokinase-4 [K12407; EC 2.7.1.2]
* RFX6 (117096978): regulatory factor X 6 [K19521]
